A KEGG organism pathway
Organism: Rickettsia akari (Prokaryotes > Bacteria > Alphaproteobacteria > Rickettsia)
The steps and any description are KEGG's general ones. This genome's genes are matched to them by orthology.

## Reaction sequence 1
1. Acetyl-[acyl-carrier protein] + Malonyl-[acyl-carrier protein] => Acetoacetyl-[acp]. Acetyl-[acyl-carrier protein] + Malonyl-[acyl-carrier protein] <=> Acetoacetyl-[acp] + CO2 + Acyl-carrier protein (R04355, EC 2.3.1.179). Catalysed by 3-oxoacyl-[acyl-carrier-protein] synthase II: A1C_05945.
2. Acetoacetyl-[acp] <=> (3R)-3-Hydroxybutanoyl-[acyl-carrier protein]. (3R)-3-Hydroxybutanoyl-[acyl-carrier protein] + NADP+ <=> Acetoacetyl-[acp] + NADPH + H+ (R04533, EC 1.1.1.100). Catalysed by 3-oxoacyl-[acyl-carrier protein] reductase: fabG (A1C_05935).
3. (3R)-3-Hydroxybutanoyl-[acyl-carrier protein] <=> But-2-enoyl-[acyl-carrier protein]. (3R)-3-Hydroxybutanoyl-[acyl-carrier protein] <=> But-2-enoyl-[acyl-carrier protein] + H2O (R04428, EC 4.2.1.59). Catalysed by 3-hydroxyacyl-[acyl-carrier-protein] dehydratase: A1C_00045.
4. But-2-enoyl-[acyl-carrier protein] <=> Butyryl-[acp]. Butyryl-[acp] + NAD+ <=> But-2-enoyl-[acyl-carrier protein] + NADH + H+ (R04429, EC 1.3.1.9). Catalysed by enoyl-[acyl-carrier protein] reductase I: A1C_02720. Alternatively: Butyryl-[acp] + NADP+ <=> But-2-enoyl-[acyl-carrier protein] + NADPH + H+ (R04430, EC 1.3.1.10). Catalysed by enoyl-[acyl-carrier protein] reductase I: A1C_02720.
5. Butyryl-[acp] + Malonyl-[acyl-carrier protein] => 3-Oxohexanoyl-[acp]. Butyryl-[acp] + Malonyl-[acyl-carrier protein] <=> 3-Oxohexanoyl-[acp] + CO2 + Acyl-carrier protein (R04952, EC 2.3.1.179). Catalysed by 3-oxoacyl-[acyl-carrier-protein] synthase II: A1C_05945.
6. 3-Oxohexanoyl-[acp] <=> (3R)-3-Hydroxyhexanoyl-[acyl-carrier protein]. (3R)-3-Hydroxyhexanoyl-[acyl-carrier protein] + NADP+ <=> 3-Oxohexanoyl-[acp] + NADPH + H+ (R04953, EC 1.1.1.100). Catalysed by 3-oxoacyl-[acyl-carrier protein] reductase: fabG.
7. (3R)-3-Hydroxyhexanoyl-[acyl-carrier protein] <=> trans-Hex-2-enoyl-[acp]. (3R)-3-Hydroxyhexanoyl-[acyl-carrier protein] <=> trans-Hex-2-enoyl-[acp] + H2O (R04954, EC 4.2.1.59). Catalysed by 3-hydroxyacyl-[acyl-carrier-protein] dehydratase: A1C_00045.
8. trans-Hex-2-enoyl-[acp] <=> Hexanoyl-[acp]. Hexanoyl-[acp] + NAD+ <=> trans-Hex-2-enoyl-[acp] + NADH + H+ (R04955, EC 1.3.1.9). Catalysed by enoyl-[acyl-carrier protein] reductase I: A1C_02720. Alternatively: Hexanoyl-[acp] + NADP+ <=> trans-Hex-2-enoyl-[acp] + NADPH + H+ (R04956, EC 1.3.1.10). Catalysed by enoyl-[acyl-carrier protein] reductase I: A1C_02720.
9. Hexanoyl-[acp] + Malonyl-[acyl-carrier protein] => 3-Oxooctanoyl-[acp]. Hexanoyl-[acp] + Malonyl-[acyl-carrier protein] <=> 3-Oxooctanoyl-[acp] + CO2 + Acyl-carrier protein (R04957, EC 2.3.1.179). Catalysed by 3-oxoacyl-[acyl-carrier-protein] synthase II: A1C_05945.
10. 3-Oxooctanoyl-[acp] <=> (3R)-3-Hydroxyoctanoyl-[acyl-carrier protein]. (3R)-3-Hydroxyoctanoyl-[acyl-carrier protein] + NADP+ <=> 3-Oxooctanoyl-[acp] + NADPH + H+ (R04536, EC 1.1.1.100). Catalysed by 3-oxoacyl-[acyl-carrier protein] reductase: fabG.
11. (3R)-3-Hydroxyoctanoyl-[acyl-carrier protein] <=> trans-Oct-2-enoyl-[acp]. (3R)-3-Hydroxyoctanoyl-[acyl-carrier protein] <=> trans-Oct-2-enoyl-[acp] + H2O (R04537, EC 4.2.1.59). Catalysed by 3-hydroxyacyl-[acyl-carrier-protein] dehydratase: A1C_00045.
12. trans-Oct-2-enoyl-[acp] <=> Octanoyl-[acp]. Octanoyl-[acp] + NAD+ <=> trans-Oct-2-enoyl-[acp] + NADH + H+ (R04958, EC 1.3.1.9). Catalysed by enoyl-[acyl-carrier protein] reductase I: A1C_02720. Alternatively: Octanoyl-[acp] + NADP+ <=> trans-Oct-2-enoyl-[acp] + NADPH + H+ (R04959, EC 1.3.1.10). Catalysed by enoyl-[acyl-carrier protein] reductase I: A1C_02720.
13. Octanoyl-[acp] + Malonyl-[acyl-carrier protein] => 3-Oxodecanoyl-[acp]. Octanoyl-[acp] + Malonyl-[acyl-carrier protein] <=> 3-Oxodecanoyl-[acp] + CO2 + Acyl-carrier protein (R04960, EC 2.3.1.179). Catalysed by 3-oxoacyl-[acyl-carrier-protein] synthase II: A1C_05945.
14. 3-Oxodecanoyl-[acp] <=> (3R)-3-Hydroxydecanoyl-[acyl-carrier protein]. (3R)-3-Hydroxydecanoyl-[acyl-carrier protein] + NADP+ <=> 3-Oxodecanoyl-[acp] + NADPH (R04534, EC 1.1.1.100). Catalysed by 3-oxoacyl-[acyl-carrier protein] reductase: fabG.
15. (3R)-3-Hydroxydecanoyl-[acyl-carrier protein] <=> trans-Dec-2-enoyl-[acp]. (3R)-3-Hydroxydecanoyl-[acyl-carrier protein] <=> trans-Dec-2-enoyl-[acp] + H2O (R04535, EC 4.2.1.59). Catalysed by 3-hydroxyacyl-[acyl-carrier-protein] dehydratase: A1C_00045.
16. trans-Dec-2-enoyl-[acp] <=> Decanoyl-[acp]. Decanoyl-[acp] + NAD+ <=> trans-Dec-2-enoyl-[acp] + NADH + H+ (R04961, EC 1.3.1.9). Catalysed by enoyl-[acyl-carrier protein] reductase I: A1C_02720. Alternatively: Decanoyl-[acp] + NADP+ <=> trans-Dec-2-enoyl-[acp] + NADPH + H+ (R04962, EC 1.3.1.10). Catalysed by enoyl-[acyl-carrier protein] reductase I: A1C_02720.
17. Decanoyl-[acp] + Malonyl-[acyl-carrier protein] => 3-Oxododecanoyl-[acp]. Decanoyl-[acp] + Malonyl-[acyl-carrier protein] <=> 3-Oxododecanoyl-[acp] + CO2 + Acyl-carrier protein (R04963, EC 2.3.1.179). Catalysed by 3-oxoacyl-[acyl-carrier-protein] synthase II: A1C_05945.
18. 3-Oxododecanoyl-[acp] <=> (3R)-3-Hydroxydodecanoyl-[acyl-carrier protein]. (3R)-3-Hydroxydodecanoyl-[acyl-carrier protein] + NADP+ <=> 3-Oxododecanoyl-[acp] + NADPH + H+ (R04964, EC 1.1.1.100). Catalysed by 3-oxoacyl-[acyl-carrier protein] reductase: fabG.
19. (3R)-3-Hydroxydodecanoyl-[acyl-carrier protein] <=> trans-Dodec-2-enoyl-[acp]. (3R)-3-Hydroxydodecanoyl-[acyl-carrier protein] <=> trans-Dodec-2-enoyl-[acp] + H2O (R04965, EC 4.2.1.59). Catalysed by 3-hydroxyacyl-[acyl-carrier-protein] dehydratase: A1C_00045.
20. trans-Dodec-2-enoyl-[acp] <=> Dodecanoyl-[acyl-carrier protein]. Dodecanoyl-[acyl-carrier protein] + NAD+ <=> trans-Dodec-2-enoyl-[acp] + NADH + H+ (R04724, EC 1.3.1.9). Catalysed by enoyl-[acyl-carrier protein] reductase I: A1C_02720. Alternatively: Dodecanoyl-[acyl-carrier protein] + NADP+ <=> trans-Dodec-2-enoyl-[acp] + NADPH + H+ (R04725, EC 1.3.1.10). Catalysed by enoyl-[acyl-carrier protein] reductase I: A1C_02720.
21. Dodecanoyl-[acyl-carrier protein] + Malonyl-[acyl-carrier protein] => 3-Oxotetradecanoyl-[acp]. Dodecanoyl-[acyl-carrier protein] + Malonyl-[acyl-carrier protein] <=> 3-Oxotetradecanoyl-[acp] + CO2 + Acyl-carrier protein (R04726, EC 2.3.1.179). Catalysed by 3-oxoacyl-[acyl-carrier-protein] synthase II: A1C_05945.
22. 3-Oxotetradecanoyl-[acp] <=> (3R)-3-Hydroxytetradecanoyl-[acyl-carrier protein]. (3R)-3-Hydroxytetradecanoyl-[acyl-carrier protein] + NADP+ <=> 3-Oxotetradecanoyl-[acp] + NADPH + H+ (R04566, EC 1.1.1.100). Catalysed by 3-oxoacyl-[acyl-carrier protein] reductase: fabG.
23. (3R)-3-Hydroxytetradecanoyl-[acyl-carrier protein] <=> trans-Tetradec-2-enoyl-[acp]. (3R)-3-Hydroxytetradecanoyl-[acyl-carrier protein] <=> trans-Tetradec-2-enoyl-[acp] + H2O (R04568, EC 4.2.1.59). Catalysed by 3-hydroxyacyl-[acyl-carrier-protein] dehydratase: A1C_00045.
24. trans-Tetradec-2-enoyl-[acp] <=> Tetradecanoyl-[acp]. Tetradecanoyl-[acp] + NAD+ <=> trans-Tetradec-2-enoyl-[acp] + NADH + H+ (R04966, EC 1.3.1.9). Catalysed by enoyl-[acyl-carrier protein] reductase I: A1C_02720. Alternatively: Tetradecanoyl-[acp] + NADP+ <=> trans-Tetradec-2-enoyl-[acp] + NADPH + H+ (R04967, EC 1.3.1.10). Catalysed by enoyl-[acyl-carrier protein] reductase I: A1C_02720.
25. Tetradecanoyl-[acp] + Malonyl-[acyl-carrier protein] => 3-Oxohexadecanoyl-[acp]. Tetradecanoyl-[acp] + Malonyl-[acyl-carrier protein] <=> 3-Oxohexadecanoyl-[acp] + CO2 + Acyl-carrier protein (R04968, EC 2.3.1.179). Catalysed by 3-oxoacyl-[acyl-carrier-protein] synthase II: A1C_05945.
26. 3-Oxohexadecanoyl-[acp] <=> (3R)-3-Hydroxypalmitoyl-[acyl-carrier protein]. (3R)-3-Hydroxypalmitoyl-[acyl-carrier protein] + NADP+ <=> 3-Oxohexadecanoyl-[acp] + NADPH + H+ (R04543, EC 1.1.1.100). Catalysed by 3-oxoacyl-[acyl-carrier protein] reductase: fabG.
27. (3R)-3-Hydroxypalmitoyl-[acyl-carrier protein] <=> trans-Hexadec-2-enoyl-[acp]. (3R)-3-Hydroxypalmitoyl-[acyl-carrier protein] <=> trans-Hexadec-2-enoyl-[acp] + H2O (R04544, EC 4.2.1.59). Catalysed by 3-hydroxyacyl-[acyl-carrier-protein] dehydratase: A1C_00045.
28. trans-Hexadec-2-enoyl-[acp] <=> Hexadecanoyl-[acp]. Hexadecanoyl-[acp] + NAD+ <=> trans-Hexadec-2-enoyl-[acp] + NADH + H+ (R04969, EC 1.3.1.9). Catalysed by enoyl-[acyl-carrier protein] reductase I: A1C_02720. Alternatively: Hexadecanoyl-[acp] + NADP+ <=> trans-Hexadec-2-enoyl-[acp] + NADPH + H+ (R04970, EC 1.3.1.10). Catalysed by enoyl-[acyl-carrier protein] reductase I: A1C_02720.

## Reaction sequence 2 (genes listed for only part of it)
1. Acetyl-CoA <=> Malonyl-CoA. Reaction R00742. No gene is listed for this step.
2. Malonyl-CoA => Malonyl-[acyl-carrier protein]. Malonyl-CoA + Acyl-carrier protein <=> CoA + Malonyl-[acyl-carrier protein] (R01626, EC 2.3.1.39). Catalysed by [acyl-carrier-protein] S-malonyltransferase: A1C_05845.
3. From the substrate of step 1: Acetyl-CoA => Acetyl-[acyl-carrier protein]. Reaction R01624. No gene is listed for this step.
4. Acetyl-[acyl-carrier protein] + Malonyl-[acyl-carrier protein] => Acetoacetyl-[acp]. Reaction R04355 (A1C_05945), as in step 1 of reaction sequence 1.
  Alternative to steps 3-4: Acetyl-CoA + Malonyl-[acyl-carrier protein] => Acetoacetyl-[acp]. Acetyl-CoA + Malonyl-[acyl-carrier protein] <=> Acetoacetyl-[acp] + CoA + CO2 (R10707, EC 2.3.1.180). Catalysed by 3-oxoacyl-[acyl-carrier-protein] synthase III: A1C_06015.

## Further reactions
  Acyl-[acyl-carrier protein] + Malonyl-[acyl-carrier protein] => 3-Oxoacyl-[acyl-carrier protein]. Acyl-[acyl-carrier protein] + Malonyl-[acyl-carrier protein] <=> 3-Oxoacyl-[acyl-carrier protein] + CO2 + Acyl-carrier protein (R02768, EC 2.3.1.179). Catalysed by 3-oxoacyl-[acyl-carrier-protein] synthase II: A1C_05945.
  3-Oxoacyl-[acyl-carrier protein] <=> (3R)-3-Hydroxyacyl-[acyl-carrier protein]. (3R)-3-Hydroxyacyl-[acyl-carrier protein] + NADP+ <=> 3-Oxoacyl-[acyl-carrier protein] + NADPH + H+ (R02767, EC 1.1.1.100). Catalysed by 3-oxoacyl-[acyl-carrier protein] reductase: fabG.
  (3R)-3-Hydroxyacyl-[acyl-carrier protein] <=> trans-2,3-Dehydroacyl-[acyl-carrier protein]. (3R)-3-Hydroxyacyl-[acyl-carrier protein] <=> trans-2,3-Dehydroacyl-[acyl-carrier protein] + H2O (R10208, EC 4.2.1.59). Catalysed by 3-hydroxyacyl-[acyl-carrier-protein] dehydratase: A1C_00045.
  trans-2,3-Dehydroacyl-[acyl-carrier protein] <=> Acyl-[acyl-carrier protein]. Acyl-[acyl-carrier protein] + NAD+ <=> trans-2,3-Dehydroacyl-[acyl-carrier protein] + NADH + H+ (R01403, EC 1.3.1.9). Catalysed by enoyl-[acyl-carrier protein] reductase I: A1C_02720.
  trans-2,3-Dehydroacyl-[acyl-carrier protein] <=> Acyl-[acyl-carrier protein]. Acyl-[acyl-carrier protein] + NADP+ <=> trans-2,3-Dehydroacyl-[acyl-carrier protein] + NADPH + H+ (R01404, EC 1.3.1.10). Catalysed by enoyl-[acyl-carrier protein] reductase I: A1C_02720.
  Hexadecanoyl-[acp] + Malonyl-[acyl-carrier protein] => 3-Oxostearoyl-[acp]. Hexadecanoyl-[acp] + Malonyl-[acyl-carrier protein] <=> 3-Oxostearoyl-[acp] + Acyl-carrier protein + CO2 (R07762, EC 2.3.1.179). Catalysed by 3-oxoacyl-[acyl-carrier-protein] synthase II: A1C_05945.
  3-Oxostearoyl-[acp] <=> (3R)-3-Hydroxyoctadecanoyl-[acyl-carrier protein]. 3-Oxostearoyl-[acp] + NADPH + H+ <=> (3R)-3-Hydroxyoctadecanoyl-[acyl-carrier protein] + NADP+ (R07763, EC 1.1.1.100). Catalysed by 3-oxoacyl-[acyl-carrier protein] reductase: fabG.
  (3R)-3-Hydroxyoctadecanoyl-[acyl-carrier protein] <=> (2E)-Octadecenoyl-[acp]. (3R)-3-Hydroxyoctadecanoyl-[acyl-carrier protein] <=> (2E)-Octadecenoyl-[acp] + H2O (R07764, EC 2.3.1.-, 4.2.1.-). Catalysed by 3-hydroxyacyl-[acyl-carrier-protein] dehydratase: A1C_00045.
  (2E)-Octadecenoyl-[acp] <=> Octadecanoyl-[acyl-carrier protein]. (2E)-Octadecenoyl-[acp] + NADH + H+ <=> Octadecanoyl-[acyl-carrier protein] + NAD+ (R07765, EC 1.3.1.9). Catalysed by enoyl-[acyl-carrier protein] reductase I: A1C_02720.

## Other genes on the map
  acpP (A1C_05940): acyl carrier protein [K02078]

The pathway described above: Fatty acid biosynthesis - Rickettsia akari
KEGG pathway rak00061
Class: Metabolism > Lipid metabolism

## Modules complete in this genome
  Fatty acid biosynthesis, elongation (M00083)
